# CFAP95
Organism: Homo sapiens
Evidence: text mining, prediction, high-throughput screens or automatic expansion of pathway diagrams; not curated as such by hand
Identifier: Q5VTT2
Protein name: Cilia- and flagella-associated protein 95

Text-mined or predicted regulation:
- Transcription factors without a cited paper, each regulates transcription of CFAP95: CTCF, FOS, FOXA1, GATA2, HNF4A, PRDM14, STAT1, TP53 [PAZAR, DoRothEA confidence D]; SIX5 [ENCODE-proximal]